Anaplerotic Reactions in Thiohalorhabdus denitrificans HL 19
Subsystem of EMBL GEMs Thiohalorhabdus denitrificans HL 19, a genome-scale metabolic model of Thiohalorhabdus denitrificans HL 19. It holds 4 reactions and 4 genes.
The model file names no subsystems; reactions are grouped by the subsystem or pathway that their identifiers have in BiGG, VMH, KEGG or MetaCyc, so a group may be only a fragment of its pathway.

- L-Malate + NADP+ → CO2 + NADPH + Pyruvate in the cytosol. Malic enzyme (NADP) (EC 1.1.1.40), encoded by WP_054965234.1.
- H2O + Diphosphate → H+ + 2 Phosphate in the cytosol. Inorganic diphosphatase (EC 3.6.1.1), encoded by WP_054964659.1 or WP_054964686.1.
- H2O + Inorganic triphosphate → H+ + Phosphate + Diphosphate in the cytosol. Inorganic triphosphatase (EC 3.6.1.25), encoded by WP_054964686.1.
- CO2 + H2O + Phosphoenolpyruvate → H+ + Oxaloacetate + Phosphate in the cytosol. Phosphoenolpyruvate carboxylase (EC 4.1.1.31), encoded by WP_082432811.1.